EMBL GEMs Prochlorococcus marinus str MIT 9107: Threonine and Lysine Metabolism
Organism: Prochlorococcus marinus str MIT 9107
9 reactions and 9 genes.
The model file names no subsystems; reactions are grouped by the subsystem or pathway that their identifiers have in BiGG, VMH, KEGG or MetaCyc, so a group may be only a fragment of its pathway.

- L-Aspartate + ATP <-> 4-Phospho-L-aspartate + ADP in the cytosol. Aspartate kinase (EC 2.7.2.4), encoded by WP_032513517.1.
- L-Allo-threonine + NADP+ <-> L-2-Amino-3-oxobutanoate + H+ + NADPH in the cytosol. L-allo-threonine dehydrogenase (EC 1.1.1.381), encoded by WP_032513894.1.
- LL-2,6-Diaminoheptanedioate <-> Meso-2,6-Diaminoheptanedioate in the cytosol. Diaminopimelate epimerase (EC 5.1.1.7), encoded by WP_032514377.1.
- Meso-2,6-Diaminoheptanedioate + H+ -> CO2 + L-Lysine in the cytosol. Diaminopimelate decarboxylase (EC 4.1.1.20), encoded by WP_032514207.1.
- H+ + L-Lysine -> 1,5-Diaminopentane + CO2 in the cytosol. Lysine decarboxylase (EC 4.1.1.18), encoded by WP_032514202.1.
- L-Aspartate 4-semialdehyde + Pyruvate -> 2,3-Dihydrodipicolinate + H+ + 2 H2O in the cytosol. Dihydrodipicolinate synthase, encoded by WP_032513523.1.
- 2,3-Dihydrodipicolinate + H+ + NADPH -> NADP+ + 2,3,4,5-Tetrahydrodipicolinate in the cytosol. Dihydrodipicolinate reductase (NADPH) (EC 1.3.1.26), encoded by WP_032514429.1.
- ATP + L-Homoserine -> ADP + H+ + O-Phospho-L-homoserine in the cytosol. Homoserine kinase (EC 2.7.1.39), encoded by WP_032513824.1.
- H2O + O-Phospho-L-homoserine -> Phosphate + L-Threonine in the cytosol. Threonine synthase (EC 4.2.3.1), encoded by WP_032513227.1.

Genes: WP_032513517.1, WP_032513894.1, WP_032514207.1, WP_032514377.1, WP_032514429.1, WP_032513523.1, WP_032513824.1, WP_032514202.1, WP_032513227.1